guanosine nucleotides degradation II

Organism: Daucus carota subsp. Sativus
Source: CarrotCyc enzyme list, placed on PMN pathways by enzyme name (computationally predicted pathway/genome database)

Identifier: PWY-6606
Pathway class: Guanosine Nucleotide Degradation
Part of: superpathway of guanosine nucleotides degradation (plants)
Evidence in the reference record: computational

Summary (from the reference record of this pathway):
General Background The distinction between nucleoside degradation and salvage is not always straight forward. A general rule is that degradation pathways start with the nucleotide forms and convert them to simpler forms, eventually leading to complete mineralization, while salvage pathways start with either the nucleoside or the free base form, and convert those to the nucleotide forms. Nucleotide recycling is achieved by a combination of both types - a nucleotide is partially degraded via a degradation pathway, but the products are shuttled into a salvage pathway rather then towrds complete mineralization. About This Pathway In most plants, purine nucleotides are completely degraded to CO2 and ammonia via the ureides S-allantoin and allantoate. This degradation proceeds via the intermediates xanthine and urate. The initial step of GMP degradation in this pathway is the conversion of GMP to guanosine, which can be degraded to xanthine via guanine. The enzyme that converts guanosine to guanine, guanosine deaminase, has been reported in fungi [PMID 7551735] and green plants. A different route from guanosine to xanthine is described in guanosine nucleotides degradation I. xanthine is converted to urate by xanthine dehydrogenase [PMID 14726515], and the latter is converted to S-allantoin as described in urate degradation to allantoin. This plant/fungal pathway is very similar to that found in mammals. However, mammals do not have the enzyme guanosine deaminase (EC 3.5.4.15) and instead use purine nucleoside phosphorylase (EC 2.4.2.1) [PMID 14725335] (see pathway guanosine nucleotides degradation III).

Reactions in order:
1. GMP + H2O => guanosine + phosphate (EC 3.1.3.5; RXN-7609)
   no enzyme is linked to this step in the database
2. guanosine + H2O => D-ribofuranose + guanine (EC 3.2.2.1; RXN0-366)
   no enzyme is linked to this step in the database
3. H+ + H2O + guanine => xanthine + ammonium (EC 3.5.4.3; GUANINE-DEAMINASE-RXN)
   enzyme: guanine deaminase, encoded by DCAR_029726
4. xanthine + NAD+ + H2O <=> urate + NADH + H+ (EC 1.17.1.4; RXN0-901)
   enzyme: xanthine:NAD+ oxidoreductase, encoded by DCAR_002067

Genes (2): DCAR_029726, DCAR_002067
